Lysosome - Capnocytophaga cynodegmi
KEGG pathway ccyn04142
Organism: Capnocytophaga cynodegmi (Prokaryotes > Bacteria > Bacteroidota > Capnocytophaga)
Genes are placed on KEGG's reference pathway by orthology. The organism may not use every step.
Only part of this genome's gene assignments is listed here.
Class: Cellular Processes > Transport and catabolism

## Genes
  CGC48_07785: sialidase-1 [K01186; EC 3.2.1.18]
  CGC48_06540: glucosylceramidase [K01201; EC 3.2.1.45]
  CGC48_02345: alpha-L-fucosidase [K01206; EC 3.2.1.51]
  CGC48_04410: alpha-L-fucosidase [K01206; EC 3.2.1.51]
  CGC48_10165: alpha-L-fucosidase [K01206; EC 3.2.1.51]
  CGC48_04380: N4-(beta-N-acetylglucosaminyl)-L-asparaginase [K01444; EC 3.5.1.26]
  CGC48_00055: hexosaminidase [K12373; EC 3.2.1.52]
  CGC48_03120: hexosaminidase [K12373; EC 3.2.1.52]
  CGC48_04115: hexosaminidase [K12373; EC 3.2.1.52]
  CGC48_04415: hexosaminidase [K12373; EC 3.2.1.52]
  CGC48_04825: hexosaminidase [K12373; EC 3.2.1.52]
  CGC48_05060: hexosaminidase [K12373; EC 3.2.1.52]
